Organism: Saccharomyces cerevisiae S288C

Components:
WBP1 (Dolichyl-diphosphooligosaccharide--protein glycosyltransferase subunit WBP1, UniProt P33767)
STT3 (Dolichyl-diphosphooligosaccharide--protein glycosyltransferase subunit STT3, UniProt P39007)
OST1 (Dolichyl-diphosphooligosaccharide--protein glycosyltransferase subunit 1, UniProt P41543)
OST2 (Dolichyl-diphosphooligosaccharide--protein glycosyltransferase subunit OST2, UniProt P46964)
STE24 (CAAX prenyl protease 1, UniProt P47154)
OST3 (Dolichyl-diphosphooligosaccharide--protein glycosyltransferase subunit 3, UniProt P48439)
SWP1 (Dolichyl-diphosphooligosaccharide--protein glycosyltransferase subunit SWP1, UniProt Q02795)
OST6 (Dolichyl-diphosphooligosaccharide--protein glycosyltransferase subunit OST6, UniProt Q03723)
GSF2 (Glucose-signaling factor 2, UniProt Q04697)

Evidence: machine learning method evidence used in automatic assertion (ECO:0008004)

Complex: Predicted complex GSF2-OST1-OST2-OST3 and others
Complex Portal accession: CPX-27802